Organism: Sinorhizobium americanum. Proteins placed by automatic annotation (unreviewed entries).

Sub-pathway: thiamine phosphate from 4-amino-2-methyl-5-diphosphomethylpyrimidine and 4-methyl-5-(2-phosphoethyl)-thiazole
Step 1 of 1: thiamine phosphate synthase (EC 2.5.1.3). Genes: thiE (SAMCFNEI73_pC1982, A0A1L3M024)
  2-[(2R,5Z)-2-carboxy-4-methylthiazol-5(2H)-ylidene]ethyl phosphate + 4-amino-2-methyl-5-(diphosphooxymethyl)pyrimidine + 2 H(+) = thiamine phosphate + CO2 + diphosphate [RHEA:47844]
  2-(2-carboxy-4-methylthiazol-5-yl)ethyl phosphate + 4-amino-2-methyl-5-(diphosphooxymethyl)pyrimidine + 2 H(+) = thiamine phosphate + CO2 + diphosphate [RHEA:47848]
  4-methyl-5-(2-phosphooxyethyl)-thiazole + 4-amino-2-methyl-5-(diphosphooxymethyl)pyrimidine + H(+) = thiamine phosphate + diphosphate [RHEA:22328]

Not placed at a step:
Member: D-amino-acid oxidase (EC 1.4.3.3). Genes: thiO (SAMCFNEI73_pC1979, A0A1L3M030)
  a D-alpha-amino acid + O2 + H2O = a 2-oxocarboxylate + H2O2 + NH4(+) [RHEA:21816]
Member: phosphomethylpyrimidine synthase (EC 4.1.99.17). Genes: thiC (SAMCFNEI73_pC1978, A0A1L3LZZ8)
  5-amino-1-(5-phospho-beta-D-ribosyl)imidazole + S-adenosyl-L-methionine = 4-amino-2-methyl-5-(phosphooxymethyl)pyrimidine + CO + 5'-deoxyadenosine + formate + L-methionine + 3 H(+) [RHEA:24840]
Member: thiazole synthase (EC 2.8.1.10). Genes: thiG (SAMCFNEI73_pC1981, A0A1L3M013)
  [ThiS sulfur-carrier protein]-C-terminal-Gly-aminoethanethioate + 2-iminoacetate + 1-deoxy-D-xylulose 5-phosphate = [ThiS sulfur-carrier protein]-C-terminal Gly-Gly + 2-[(2R,5Z)-2-carboxy-4-methylthiazol-5(2H)-ylidene]ethyl phosphate + 2 H2O + H(+) [RHEA:26297]
Other members. Genes: thiD (SAMCFNEI73_pC1267, A0A1L3LXY1)

Pathway: thiamine diphosphate biosynthesis (cofactor biosynthesis) in Sinorhizobium americanum.
